Chorismate biosynthesis in Desulfitobacterium dichloroeliminans LMG P-21439

Class: Metabolic intermediate biosynthesis. Proteins placed by automatic annotation (unreviewed entries).

Sub-pathway: chorismate from D-erythrose 4-phosphate and phosphoenolpyruvate
Step 1 of 7: 3-deoxy-7-phosphoheptulonate synthase (EC 2.5.1.54). Genes: Desdi_1631 (L0F7X0)
  D-erythrose 4-phosphate + phosphoenolpyruvate + H2O = 7-phospho-2-dehydro-3-deoxy-D-arabino-heptonate + phosphate [RHEA:14717]
Step 2 of 7: 3-dehydroquinate synthase (EC 4.2.3.4). Genes: aroB (Desdi_2456, L0FA19)
  7-phospho-2-dehydro-3-deoxy-D-arabino-heptonate = 3-dehydroquinate + phosphate [RHEA:21968]
Step 3 of 7: 3-dehydroquinate dehydratase (EC 4.2.1.10). Genes: aroQ (Desdi_2444, L0FA93)
  3-dehydroquinate = 3-dehydroshikimate + H2O [RHEA:21096]
Step 4 of 7: shikimate dehydrogenase (NADP(+)) (EC 1.1.1.25). Genes: aroE (Desdi_2460, L0F7R9)
  shikimate + NADP(+) = 3-dehydroshikimate + NADPH + H(+) [RHEA:17737]
Step 5 of 7: shikimate kinase (EC 2.7.1.71). Genes: aroK (Desdi_2457, L0FB46)
  shikimate + ATP = 3-phosphoshikimate + ADP + H(+) [RHEA:13121]
Step 6 of 7: 3-phosphoshikimate 1-carboxyvinyltransferase (EC 2.5.1.19). Genes: aroA (Desdi_2346, L0FAT3)
  3-phosphoshikimate + phosphoenolpyruvate = 5-O-(1-carboxyvinyl)-3-phosphoshikimate + phosphate [RHEA:21256]
Step 7 of 7: chorismate synthase (EC 4.2.3.5). Genes: aroC (Desdi_2458, L0F9J8)
  5-O-(1-carboxyvinyl)-3-phosphoshikimate = chorismate + phosphate [RHEA:21020]
